Autophagy - other - Culex quinquefasciatus (southern house mosquito)
KEGG pathway cqu04136
Organism: Culex quinquefasciatus (southern house mosquito) (Eukaryotes > Animals > Insects > Diptera)
Genes are placed on KEGG's reference pathway by orthology. The organism may not use every step.
Class: Cellular Processes > Transport and catabolism

Autophagy is a degradative pathway for the removal of cytoplasmic materials in eukaryotic cells, and is characterized by the formation of a double-membrane structure called the autophagosome, either in a housekeeping capacity or during stress and senescence. The process of autophagy could be divided into several stages: induction, vesicle nucleation, elongation and closure, and fusion and digestion. Most essential autophagic machineries are conserved throughout eukaryotes (see map04140 for animals and map04138 for fungi). This map is for other eukaryotes including plants and protists, where autophagy related genes (ATGs) play similar roles in the life cycle. However, autophagy has been relatively less studied in lower eukaryotes.

## Interactions and regulation (reference wiring, genes placed by orthology)
* Key: -> activation, -| inhibition, => induced expression, =| repressed expression, --- binding, -+- dissociation, ..> indirect effect, -/- lost interaction, ... state change.
* CpipJ_CPIJ004643 [RAPTOR]/CpipJ_CPIJ006285 [RAPTOR]/CpipJ_CPIJ009254 [RAPTOR] --- CpipJ_CPIJ004787 [MTOR]
* CpipJ_CPIJ004787 [MTOR] --- CpipJ_CPIJ012745 [MLST8]/CpipJ_CPIJ012746 [MLST8]
* the complex of CpipJ_CPIJ004643 [RAPTOR]/CpipJ_CPIJ006285 [RAPTOR]/CpipJ_CPIJ009254 [RAPTOR] + CpipJ_CPIJ004787 [MTOR] + CpipJ_CPIJ012745 [MLST8]/CpipJ_CPIJ012746 [MLST8] -| the complex of CpipJ_CPIJ001273 [ULK2] + CpipJ_CPIJ002157 [ATG13]/CpipJ_CPIJ002159 [ATG13] + CpipJ_CPIJ012464 [ATG101] (phosphorylation)
* the complex of CpipJ_CPIJ004643 [RAPTOR]/CpipJ_CPIJ006285 [RAPTOR]/CpipJ_CPIJ009254 [RAPTOR] + CpipJ_CPIJ004787 [MTOR] + CpipJ_CPIJ012745 [MLST8]/CpipJ_CPIJ012746 [MLST8] -> CpipJ_CPIJ001893 [IGBP1]
* CpipJ_CPIJ001893 [IGBP1] -> CpipJ_CPIJ013232 [PPP2C]
* CpipJ_CPIJ013232 [PPP2C] -| the complex of CpipJ_CPIJ001273 [ULK2] + CpipJ_CPIJ002157 [ATG13]/CpipJ_CPIJ002159 [ATG13] + CpipJ_CPIJ012464 [ATG101] (dephosphorylation)
* CpipJ_CPIJ001273 [ULK2] -> CpipJ_CPIJ002157 [ATG13]/CpipJ_CPIJ002159 [ATG13]
* CpipJ_CPIJ002157 [ATG13]/CpipJ_CPIJ002159 [ATG13] --- CpipJ_CPIJ012464 [ATG101]
* CpipJ_CPIJ002386 [PIK3C3] -> 1-Phosphatidyl-D-myo-inositol (phosphorylation)
* CpipJ_CPIJ015418 [ATG10L] -> CpipJ_CPIJ002100 [ATG12]
* CpipJ_CPIJ015362 [ATG5] --- CpipJ_CPIJ002100 [ATG12]
* CpipJ_CPIJ005067 [ATG16L1]/CpipJ_CPIJ005071 [ATG16L1] --- the complex of CpipJ_CPIJ002100 [ATG12] + CpipJ_CPIJ015362 [ATG5]
* the complex of CpipJ_CPIJ005067 [ATG16L1]/CpipJ_CPIJ005071 [ATG16L1] + CpipJ_CPIJ002100 [ATG12] + CpipJ_CPIJ015362 [ATG5] -> CpipJ_CPIJ002897 [GABARAP] (indirect effect)
* the complex of CpipJ_CPIJ005067 [ATG16L1]/CpipJ_CPIJ005071 [ATG16L1] + CpipJ_CPIJ002100 [ATG12] + CpipJ_CPIJ015362 [ATG5] -> CpipJ_CPIJ001235 [ATG3]
* CpipJ_CPIJ001235 [ATG3] -> CpipJ_CPIJ002897 [GABARAP]
* CpipJ_CPIJ002380 [ATG4]/CpipJ_CPIJ004347 [ATG4] -> CpipJ_CPIJ002897 [GABARAP]
* CpipJ_CPIJ002380 [ATG4]/CpipJ_CPIJ004347 [ATG4] -| the complex of CpipJ_CPIJ002897 [GABARAP] + Phosphatidylethanolamine

## Genes
* CpipJ_CPIJ004643: raptor1a [K07204]
* CpipJ_CPIJ006285: regulatory-associated protein of mTOR [K07204]
* CpipJ_CPIJ009254: conserved hypothetical protein [K07204]
* CpipJ_CPIJ004787: FKBP12-rapamycin complex-associated protein [K07203; EC 2.7.11.1]
* CpipJ_CPIJ012745: WD repeat protein pop3 [K08266]
* CpipJ_CPIJ012746: vegetatible incompatibility protein HET-E-1 [K08266]
* CpipJ_CPIJ001273: conserved hypothetical protein [K08269; EC 2.7.11.1]
* CpipJ_CPIJ002157: conserved hypothetical protein [K08331]
* CpipJ_CPIJ002159: conserved hypothetical protein [K08331]
* CpipJ_CPIJ012464: conserved hypothetical protein [K19730]
* CpipJ_CPIJ001893: immunoglobulin-binding protein 1 [K17606]
* CpipJ_CPIJ013232: phsophatase-2a [K04382; EC 3.1.3.16]
* CpipJ_CPIJ012964: autophagy protein 9 [K17907]
* CpipJ_CPIJ015121: autophagy-specific gene 2 [K17906]
* CpipJ_CPIJ005486: autophagy-specific gene 18 [K17908]
* CpipJ_CPIJ018766: WD repeat domain phosphoinositide-interacting protein 2 [K17908]
* CpipJ_CPIJ011087: beclin-1 [K08334]
* CpipJ_CPIJ002386: phosphatidylinositol 3-kinase catalytic subunit type 3 [K00914; EC 2.7.1.137]
* CpipJ_CPIJ002100: autophagy-specific gene 12 [K08336]
* CpipJ_CPIJ015362: Autophagy-specific protein [K08339]
* CpipJ_CPIJ005067: G protein beta subunit [K17890]
* CpipJ_CPIJ005071: Apg16L alpha [K17890]
* CpipJ_CPIJ015418: conserved hypothetical protein [K17888]
* CpipJ_CPIJ001235: Aut1 [K08343]
* CpipJ_CPIJ002897: conserved hypothetical protein [K08341]
* CpipJ_CPIJ002380: conserved hypothetical protein [K08342; EC 3.4.22.-]
* CpipJ_CPIJ004347: Autophagy-specific protein [K08342; EC 3.4.22.-]

## Compounds on the reference map, across all species
Phosphatidylethanolamine; 1-Phosphatidyl-D-myo-inositol; 1-Phosphatidyl-1D-myo-inositol 3-phosphate
